Organism: Desulfotomaculum copahuensis. Proteins placed by automatic annotation (unreviewed entries).

Sub-pathway: L-valine from pyruvate
Step 1 of 4: acetolactate synthase (EC 2.2.1.6). Genes: A6M21_14280 (A0A1B7LBR3), A6M21_09520 (A0A1B7LFF5), A6M21_09535 (A0A1B7LFG7), A6M21_09530 (A0A1B7LFK1)
  2 pyruvate + H(+) = (2S)-2-acetolactate + CO2 [RHEA:25249]
Step 2 of 4: ketol-acid reductoisomerase (NADP(+)) (EC 1.1.1.86); ketol-acid reductoisomerase [NAD(P)(+)] (EC 1.1.1.383). Genes: ilvC (A6M21_09525, A0A1B7LFE0)
  (2R)-2,3-dihydroxy-3-methylbutanoate + NADP(+) = (2S)-2-acetolactate + NADPH + H(+) [RHEA:22068]
  (2R,3R)-2,3-dihydroxy-3-methylpentanoate + NADP(+) = (S)-2-ethyl-2-hydroxy-3-oxobutanoate + NADPH + H(+) [RHEA:13493]
Step 3 of 4: dihydroxy-acid dehydratase (EC 4.2.1.9). Genes: ilvD (A6M21_09540, A0A1B7LFN9)
  (2R)-2,3-dihydroxy-3-methylbutanoate = 3-methyl-2-oxobutanoate + H2O [RHEA:24809]
  (2R,3R)-2,3-dihydroxy-3-methylpentanoate = (S)-3-methyl-2-oxopentanoate + H2O [RHEA:27694]
Step 4 of 4: branched-chain-amino-acid transaminase (EC 2.6.1.42). Genes: ilvE (A6M21_09545, A0A1B7LFI3)
  L-leucine + 2-oxoglutarate = 4-methyl-2-oxopentanoate + L-glutamate [RHEA:18321]
  L-isoleucine + 2-oxoglutarate = (S)-3-methyl-2-oxopentanoate + L-glutamate [RHEA:24801]
  L-valine + 2-oxoglutarate = 3-methyl-2-oxobutanoate + L-glutamate [RHEA:24813]

Pathway: L-valine biosynthesis (amino-acid biosynthesis) in Desulfotomaculum copahuensis.
